UDP-N-acetyl-alpha-D-glucosamine biosynthesis in Shinella zoogloeoides

Class: Nucleotide-sugar biosynthesis. Proteins placed by automatic annotation (unreviewed entries).

Sub-pathway: UDP-N-acetyl-alpha-D-glucosamine from N-acetyl-alpha-D-glucosamine 1-phosphate
Step 1 of 1: UDP-N-acetylglucosamine diphosphorylase (EC 2.7.7.23); glucosamine-1-phosphate N-acetyltransferase (EC 2.3.1.157). Genes: glmU (GR156_00345, A0A6N8T995)
  N-acetyl-alpha-D-glucosamine 1-phosphate + UTP + H(+) = UDP-N-acetyl-alpha-D-glucosamine + diphosphate [RHEA:13509]
  alpha-D-glucosamine 1-phosphate + acetyl-CoA = N-acetyl-alpha-D-glucosamine 1-phosphate + CoA + H(+) [RHEA:13725]
